Protein biosynthesis > aminoacyl-tRNA synthetase activities > alanine-tRNA ligase
Quercus lobata, MapMan bin assignment (PLAZA 5.0)

Identifier: 17.2.1
Parent bin: Protein biosynthesis > aminoacyl-tRNA synthetase activities

Genes assigned to this bin (3):
- QL03p043876
- QL11p055386
- QL11p055697
